EMBL GEMs Nocardia donostiensis W9944: Transport
Organism: Nocardia donostiensis W9944
69 reactions and 37 genes.
The model file names no subsystems; reactions are grouped by the subsystem or pathway that their identifiers have in BiGG, VMH, KEGG or MetaCyc, so a group may be only a fragment of its pathway.

- H+ [extracellular space] + 2-Phosphoglycolate [extracellular space] <-> 2-Phosphoglycolate [cytosol] + H+ [cytosol]. 2 Phosphoglycolate transport inout via proton symport, no gene assigned.
- L Arabinitol [extracellular space] <-> L Arabinitol [cytosol]. L arabinitol transport via passive diffusion, no gene assigned.
- 4-Aminobenzoate [extracellular space] <-> 4-Aminobenzoate [cytosol]. 4 aminobenzoate extracellular to cytosol, no gene assigned.
- Phosphoenolpyruvate [cytosol] + N-Acetyl-D-glucosamine [extracellular space] -> N-Acetyl-D-glucosamine 6-phosphate [cytosol] + Pyruvate [cytosol]. N-Acetyl-D-glucosamine transport via PEP:Pyr PTS, no gene assigned.
- Acetyl-cystine-bimane [cytosol] <-> Acetyl-cystine-bimane [extracellular space]. ACYSBMNt, no gene assigned.
- Adenosine [extracellular space] + H+ [extracellular space] -> Adenosine [cytosol] + H+ [cytosol]. Adenosine transport in via proton symport, encoded by WP_077118210.1.
- L-Asparagine [extracellular space] + H+ [extracellular space] <-> L-Asparagine [cytosol] + H+ [cytosol]. L asparagine reversible transport via proton symport, encoded by WP_077120593.1.
- Bimane [cytosol] <-> Bimane [extracellular space]. BMNt, no gene assigned.
- R R 2 3 Butanediol [cytosol] <-> R R 2 3 Butanediol [extracellular space]. R R  butanediol transport, no gene assigned.
- ATP [cytosol] + H2O [cytosol] + Butanesulfonate [extracellular space] -> ADP [cytosol] + H+ [cytosol] + Phosphate [cytosol] + Butanesulfonate [cytosol]. Butanesulfonate transport via ABC system, no gene assigned.
- ATP [cytosol] + Calcium [cytosol] + H2O [cytosol] -> ADP [cytosol] + H+ [cytosol] + Phosphate [cytosol] + Calcium [extracellular space]. Calcium efflux  via ABC system (EC 3.6.3, 3.6.3.8), encoded by WP_077121550.1.
- ATP [cytosol] + H2O [cytosol] + Cellulose (n=6 repeating units) [extracellular space] -> ADP [cytosol] + H+ [cytosol] + Phosphate [cytosol] + Cellulose (n=6 repeating units) [cytosol]. Oligo-cellulose (6) transport via ABC system, no gene assigned.
- H+ [cytosol] + 2 Chloride [extracellular space] <-> 2 Chloride [cytosol] + H+ [extracellular space]. Chloride transport via proton antiport (2:1) (periplasm), no gene assigned.
- Cytosine [extracellular space] + H+ [extracellular space] -> Cytosine [cytosol] + H+ [cytosol]. Cytosine transport in via proton symport, encoded by WP_077118210.1.
- Cys-Gly [extracellular space] + H+ [extracellular space] -> Cys-Gly [cytosol] + H+ [cytosol]. Cys Gly transport in via symport, no gene assigned.
- H+ [extracellular space] + Diacetyl [cytosol] -> H+ [cytosol] + Diacetyl [extracellular space]. Diacetyl transport out via proton antiport, no gene assigned.
- DTMP [extracellular space] + H+ [extracellular space] <-> DTMP [cytosol] + H+ [cytosol]. DTMP transport inout via proton symport, no gene assigned.
- ATP [cytosol] + H2O [cytosol] + Ethanesulfonate [extracellular space] -> ADP [cytosol] + H+ [cytosol] + Phosphate [cytosol] + Ethanesulfonate [cytosol]. Ethanesulfonate transport via ABC system, no gene assigned.
- ATP [cytosol] + H2O [cytosol] + Fe2+ [extracellular space] -> ADP [cytosol] + Fe2+ [cytosol] + H+ [cytosol] + Phosphate [cytosol]. Iron (II) transport via ABC system, encoded by WP_077116492.1 or WP_077120661.1 or (WP_081513276.1 and WP_081513278.1).
- ATP [cytosol] + H2O [cytosol] + Fe3+ [extracellular space] -> ADP [cytosol] + Fe3+ [cytosol] + H+ [cytosol] + Phosphate [cytosol]. Iron (III) transport via ABC system (EC 3.6.3.30), encoded by WP_081513276.1 and WP_081513278.1.
- H+ [extracellular space] + Folate [extracellular space] <-> H+ [cytosol] + Folate [cytosol]. Folate transport via proton simport, no gene assigned.
- Phosphoenolpyruvate [cytosol] + D-Fructose [extracellular space] -> D-Fructose 1-phosphate [cytosol] + Pyruvate [cytosol]. D-fructose transport via PEP:Pyr PTS, no gene assigned.
- D-Galactose [extracellular space] + H+ [extracellular space] -> D-Galactose [cytosol] + H+ [cytosol]. D galactose transport in via proton symport, encoded by WP_077114837.1.
- ATP [cytosol] + H2O [cytosol] + D-Glucose [extracellular space] -> ADP [cytosol] + D-Glucose [cytosol] + H+ [cytosol] + Phosphate [cytosol]. D-glucose transport via ABC system (EC 3.6.3.17), encoded by WP_077120519.1 and WP_077120584.1 and WP_081512222.1.
- D-Gluconate [extracellular space] + H+ [extracellular space] <-> D-Gluconate [cytosol] + H+ [cytosol]. D-gluconate transport via proton symport, reversible, no gene assigned.
- ATP [cytosol] + H2O [cytosol] + L-Glutamine [extracellular space] -> ADP [cytosol] + L-Glutamine [cytosol] + H+ [cytosol] + Phosphate [cytosol]. L-glutamine transport via ABC system (EC 3.6.3.21), encoded by WP_081511638.1 and WP_081512013.1 and WP_081512382.1 and WP_081514777.1.
- ATP [cytosol] + H2O [cytosol] + L-Glutamate [extracellular space] -> ADP [cytosol] + L-Glutamate [cytosol] + H+ [cytosol] + Phosphate [cytosol]. L-glutamate transport via ABC system (EC 3.6.3.21), encoded by WP_077119940.1 and WP_077120022.1.
- ATP [cytosol] + H2O [cytosol] + Beta-1,3/1,4-glucan (Barley, n=6, Glc beta1->3,4 Glc) [extracellular space] -> ADP [cytosol] + H+ [cytosol] + Phosphate [cytosol] + Beta-1,3/1,4-glucan (Barley, n=6, Glc beta1->3,4 Glc) [cytosol]. Glucan transport via ATP transporter, no gene assigned.
- ATP [cytosol] + H2O [cytosol] + Beta-1,3/1,4-glucan (Barley, n=4, Glc beta1->3,4 Glc) [extracellular space] -> ADP [cytosol] + H+ [cytosol] + Phosphate [cytosol] + Beta-1,3/1,4-glucan (Barley, n=4, Glc beta1->3,4 Glc) [cytosol]. Glucan transport via ATP transporter, no gene assigned.
- Glycine betaine [extracellular space] + H+ [extracellular space] <-> Glycine betaine [cytosol] + H+ [cytosol]. Glycine betaine transport via proton symport, reversible, encoded by WP_081513364.1.
- H+ [periplasm] + Hexadecanoate (n-C16:0) [periplasm] -> H+ [cytosol] + Hexadecanoate (n-C16:0) [cytosol]. Hexadecanoate transport via proton symport, encoded by WP_077116560.1.
- ATP [cytosol] + H2O [cytosol] + Hexanesulfonate [extracellular space] -> ADP [cytosol] + H+ [cytosol] + Phosphate [cytosol] + Hexanesulfonate [cytosol]. Hexanesulfonate transport via ABC system, no gene assigned.
- H+ [extracellular space] + Inosine [extracellular space] -> H+ [cytosol] + Inosine [cytosol]. Inosine transport in via proton symport, encoded by WP_077118210.1.
- ATP [cytosol] + H2O [cytosol] + Isethionate [extracellular space] -> ADP [cytosol] + H+ [cytosol] + Phosphate [cytosol] + Isethionate [cytosol]. Isethionate transport via ABC system, no gene assigned.
- L-Lactate [cytosol] + H+ [extracellular space] -> H+ [cytosol] + L-Lactate [extracellular space]. L LACt3, encoded by WP_081514985.1.
- ATP [cytosol] + H2O [cytosol] + Laminaribiose [extracellular space] -> ADP [cytosol] + H+ [cytosol] + Phosphate [cytosol] + Laminaribiose [cytosol]. Laminoribiose transport via ABC-transporter, no gene assigned.
- L-Lysine [cytosol] + H+ [extracellular space] -> H+ [cytosol] + L-Lysine [extracellular space]. L lysine transport out via proton antiport reversible, encoded by WP_077121750.1.
- H+ [extracellular space] + D-Malate [extracellular space] -> H+ [cytosol] + D-Malate [cytosol]. D malate transport in via proton symport, no gene assigned.
- ATP [cytosol] + H2O [cytosol] + Maltose [extracellular space] -> ADP [cytosol] + H+ [cytosol] + Maltose [cytosol] + Phosphate [cytosol]. Maltose transport via ABC system (EC 3.6.3.19), encoded by WP_077120519.1 and WP_077120584.1 and WP_081512222.1.
- ATP [cytosol] + H2O [cytosol] + Maltoheptaose [extracellular space] -> ADP [cytosol] + H+ [cytosol] + Maltoheptaose [cytosol] + Phosphate [cytosol]. MALTHPabc, encoded by WP_077120519.1 and WP_077120584.1 and WP_081512222.1.
- Magnesium [extracellular space] -> Magnesium [cytosol]. Magnesium transport in/out via permease (no H+), encoded by WP_077114662.1 or WP_077115759.1.
- H+ [extracellular space] + Mn2+ [extracellular space] -> H+ [cytosol] + Mn2+ [cytosol]. Manganese transport in via proton symport, no gene assigned.
- ATP [cytosol] + H2O [cytosol] + Methanesulfonate [extracellular space] -> ADP [cytosol] + H+ [cytosol] + Methanesulfonate [cytosol] + Phosphate [cytosol]. Methanesulfonate transport via ABC system, no gene assigned.
- Sodium [cytosol] + 2 H+ [extracellular space] -> 2 H+ [cytosol] + Sodium [extracellular space]. Sodium proton antiporter (H:NA is 2), encoded by WP_077115401.1.
- H+ [periplasm] + Undecaprenyl diphosphate galactose-rhamnose-mannose-abequose-acetyl [cytosol] -> H+ [cytosol] + Undecaprenyl diphosphate galactose-rhamnose-mannose-abequose-acetyl [periplasm]. O-antigen unit (O5) translocase, no gene assigned.
- Undecaprenyl diphosphate galactose-rhamnose-mannose-abequose-acetyl [periplasm] -> Undecaprenyl diphosphate galactose-rhamnose-mannose-abequose-acetyl [extracellular space]. O-antigen unit (O5) translocase, no gene assigned.
- H+ [extracellular space] + Phenylacetic acid [extracellular space] <-> H+ [cytosol] + Phenylacetic acid [cytosol]. PACt2r, no gene assigned.
- Phthiocerol dimycocerosate A (Mtb) [cytosol] -> Phthiocerol dimycocerosate A (Mtb) [extracellular space]. Pdima translocase, no gene assigned.
- ATP [cytosol] + H2O [cytosol] + Phosphate [extracellular space] -> ADP [cytosol] + H+ [cytosol] + 2 Phosphate [cytosol]. Phosphate transport via ABC system (EC 3.6.3.27), encoded by WP_077121879.1.
- ATP [cytosol] + H2O [cytosol] + D-Ribose [extracellular space] -> ADP [cytosol] + H+ [cytosol] + Phosphate [cytosol] + D-Ribose [cytosol]. D-ribose transport via ABC system (EC 3.6.3.17), encoded by WP_077120519.1 and WP_077120584.1 and WP_081512222.1.
- H+ [extracellular space] + Shikimate [extracellular space] <-> H+ [cytosol] + Shikimate [cytosol]. SKMt2, encoded by WP_077116681.1.
- H+ [extracellular space] + Sulfate [extracellular space] -> H+ [cytosol] + Sulfate [cytosol]. Sulfate transport in via proton symport, encoded by WP_077116448.1 or WP_081514753.1.
- H+ [periplasm] + Spermidine [periplasm] -> H+ [cytosol] + Spermidine [cytosol]. Spermidine transport in via proton symport, no gene assigned.
- Sulfur [extracellular space] <-> Sulfur [cytosol]. Sulfur diffusion, spontaneous (no gene).
- ATP [cytosol] + H2O [cytosol] + Sulfoacetate [extracellular space] -> ADP [cytosol] + H+ [cytosol] + Phosphate [cytosol] + Sulfoacetate [cytosol]. Sulfoacetate transport via ABC system, no gene assigned.
- ATP [cytosol] + H2O [cytosol] + Sulfate [extracellular space] -> ADP [cytosol] + H+ [cytosol] + Phosphate [cytosol] + Sulfate [cytosol]. Sulfate transport via ABC system (EC 3.6.3.25), encoded by WP_077116468.1 and WP_077116469.1 and WP_077116636.1 and WP_081511497.1.
- Succinate [cytosol] + L-tartrate [extracellular space] <-> L-tartrate [cytosol] + Succinate [extracellular space]. Tartrate/succinate antiporter, no gene assigned.
- ATP [cytosol] + H2O [cytosol] + Taurine [extracellular space] -> ADP [cytosol] + H+ [cytosol] + Phosphate [cytosol] + Taurine [cytosol]. Taurine transport via ABC system (EC 3.6.3.36), no gene assigned.
- H+ [extracellular space] + L-Threonine [extracellular space] <-> H+ [cytosol] + L-Threonine [cytosol]. L threonine reversible transport via proton symport, encoded by WP_081513965.1.
- ATP [cytosol] + H2O [cytosol] + Trehalose [extracellular space] -> ADP [cytosol] + H+ [cytosol] + Phosphate [cytosol] + Trehalose [cytosol]. Trehalose  transport via ABC system, encoded by WP_077120519.1 and WP_077120584.1 and WP_081512222.1.
- ATP [cytosol] + H2O [cytosol] + Thiosulfate [extracellular space] -> ADP [cytosol] + H+ [cytosol] + Phosphate [cytosol] + Thiosulfate [cytosol]. Thiosulfate transport via ABC system (EC 3.6.3.25), encoded by WP_077116468.1 and WP_077116469.1 and WP_077116636.1 and WP_081511497.1.
- H+ [extracellular space] + Urate [extracellular space] <-> H+ [cytosol] + Urate [cytosol]. Urate permease, no gene assigned.
- Citrate [extracellular space] + Co2+ [extracellular space] + H+ [extracellular space] -> Citrate [cytosol] + Co2+ [cytosol] + H+ [cytosol]. Citrate transport in via Co complex, no gene assigned.
- Co2+ [cytosol] <-> Co2+ [extracellular space]. Cobalt (Co+2) transport via diffusion (extracellular to cytoplasm), no gene assigned.
- Citrate [extracellular space] + H+ [extracellular space] + Zinc [extracellular space] -> Citrate [cytosol] + H+ [cytosol] + Zinc [cytosol]. Citrate transport in via Zn complex, no gene assigned.
- Zinc [cytosol] + H+ [extracellular space] + Potassium [extracellular space] -> H+ [cytosol] + Potassium [cytosol] + Zinc [extracellular space]. Zinc transport out via antiport, encoded by WP_077114723.1.
- Potassium [cytosol] + Sodium [extracellular space] -> Sodium [cytosol] + Potassium [extracellular space]. NAKtr, encoded by WP_077116366.1.
- ATP [cytosol] + H2O [cytosol] + Cu2+ [extracellular space] -> ADP [cytosol] + Cu2+ [cytosol] + H+ [cytosol] + Phosphate [cytosol]. Copper transport via ABC system (EC 3.6.3.4), encoded by WP_081514556.1.
- ATP [cytosol] + Cu2+ [cytosol] + H2O [cytosol] -> ADP [cytosol] + H+ [cytosol] + Phosphate [cytosol] + Cu2+ [extracellular space]. Copper export via ATPase (EC 3.6.3.4), encoded by WP_077119189.1 or WP_081514556.1.